A KEGG organism pathway
Organism: Alistipes onderdonkii subsp. vulgaris (Prokaryotes > Bacteria > Bacteroidota > Alistipes)
The steps and any description are KEGG's general ones. This genome's genes are matched to them by orthology.

Reaction sequence 1
1) L-Aspartate => 4-Phospho-L-aspartate. ATP + L-Aspartate <=> ADP + 4-Phospho-L-aspartate (R00480, EC 2.7.2.4). Catalysed by aspartate kinase: lysC (A3BBH6_18270).
2) 4-Phospho-L-aspartate => L-Aspartate 4-semialdehyde. L-Aspartate 4-semialdehyde + Orthophosphate + NADP+ <=> 4-Phospho-L-aspartate + NADPH + H+ (R02291, EC 1.2.1.11). Catalysed by aspartate-semialdehyde dehydrogenase: asd (A3BBH6_18370).
3) L-Aspartate 4-semialdehyde => (2S,4S)-4-Hydroxy-2,3,4,5-tetrahydrodipicolinate. L-Aspartate 4-semialdehyde + Pyruvate <=> (2S,4S)-4-Hydroxy-2,3,4,5-tetrahydrodipicolinate + H2O (R10147, EC 4.3.3.7). Catalysed by 4-hydroxy-tetrahydrodipicolinate synthase: dapA (A3BBH6_24850).
4) (2S,4S)-4-Hydroxy-2,3,4,5-tetrahydrodipicolinate => 2,3,4,5-Tetrahydrodipicolinate. 2,3,4,5-Tetrahydrodipicolinate + NAD+ + H2O <=> (2S,4S)-4-Hydroxy-2,3,4,5-tetrahydrodipicolinate + NADH + H+ (R04198, EC 1.17.1.8). Catalysed by 4-hydroxy-tetrahydrodipicolinate reductase: dapB (A3BBH6_29120). Alternatively: 2,3,4,5-Tetrahydrodipicolinate + NADP+ + H2O <=> (2S,4S)-4-Hydroxy-2,3,4,5-tetrahydrodipicolinate + NADPH + H+ (R04199, EC 1.17.1.8). Catalysed by 4-hydroxy-tetrahydrodipicolinate reductase: dapB.
5) 2,3,4,5-Tetrahydrodipicolinate <=> LL-2,6-Diaminoheptanedioate. LL-2,6-Diaminoheptanedioate + 2-Oxoglutarate <=> 2,3,4,5-Tetrahydrodipicolinate + L-Glutamate + H2O (R07613, EC 2.6.1.83). Catalysed by LL-diaminopimelate aminotransferase: A3BBH6_27120.
6) LL-2,6-Diaminoheptanedioate <=> meso-2,6-Diaminoheptanedioate (R02735, EC 5.1.1.7). Catalysed by diaminopimelate epimerase: dapF (A3BBH6_07680).
7) meso-2,6-Diaminoheptanedioate => L-Lysine. meso-2,6-Diaminoheptanedioate <=> L-Lysine + CO2 (R00451, EC 4.1.1.20). Catalysed by diaminopimelate decarboxylase: lysA (A3BBH6_28070).

Reaction sequence 2 (genes listed for only part of it)
1) L-Aspartate => 4-Phospho-L-aspartate. Reaction R00480 (lysC), as in step 1 of reaction sequence 1.
2) 4-Phospho-L-aspartate => L-Aspartate 4-semialdehyde. Reaction R02291 (asd), as in step 2 of reaction sequence 1.
3) L-Aspartate 4-semialdehyde => (2S,4S)-4-Hydroxy-2,3,4,5-tetrahydrodipicolinate. Reaction R10147 (dapA), as in step 3 of reaction sequence 1.
4) (2S,4S)-4-Hydroxy-2,3,4,5-tetrahydrodipicolinate => 2,3,4,5-Tetrahydrodipicolinate. Reaction R04198 (dapB), as in step 4 of reaction sequence 1. Alternatively: Reaction R04199 (dapB), as in step 4 of reaction sequence 1.
5) 2,3,4,5-Tetrahydrodipicolinate => N-Succinyl-2-L-amino-6-oxoheptanedioate. Succinyl-CoA + 2,3,4,5-Tetrahydrodipicolinate + H2O <=> CoA + N-Succinyl-2-L-amino-6-oxoheptanedioate (R04365, EC 2.3.1.117). Catalysed by 2,3,4,5-tetrahydropyridine-2,6-dicarboxylate N-succinyltransferase: dapD (A3BBH6_18250).
6) N-Succinyl-2-L-amino-6-oxoheptanedioate <=> N-Succinyl-LL-2,6-diaminoheptanedioate. N-Succinyl-LL-2,6-diaminoheptanedioate + 2-Oxoglutarate <=> N-Succinyl-2-L-amino-6-oxoheptanedioate + L-Glutamate (R04475, EC 2.6.1.17). Catalysed by acetylornithine/N-succinyldiaminopimelate aminotransferase: argD_1 (A3BBH6_09880).
7) N-Succinyl-LL-2,6-diaminoheptanedioate => LL-2,6-Diaminoheptanedioate. Reaction R02734. No gene is listed for this step.
8) LL-2,6-Diaminoheptanedioate <=> meso-2,6-Diaminoheptanedioate. Reaction R02735 (dapF), as in step 6 of reaction sequence 1.
9) meso-2,6-Diaminoheptanedioate => L-Lysine. Reaction R00451 (lysA), as in step 7 of reaction sequence 1.

Further reactions
- meso-2,6-Diaminoheptanedioate => UDP-N-acetylmuramoyl-L-alanyl-gamma-D-glutamyl-meso-2,6-diaminopimelate. ATP + UDP-N-acetylmuramoyl-L-alanyl-D-glutamate + meso-2,6-Diaminoheptanedioate <=> ADP + Orthophosphate + UDP-N-acetylmuramoyl-L-alanyl-gamma-D-glutamyl-meso-2,6-diaminopimelate (R02788, EC 6.3.2.13). Catalysed by UDP-N-acetylmuramoyl-L-alanyl-D-glutamate--2,6-diaminopimelate ligase: murE (A3BBH6_13350).
- UDP-N-acetylmuramoyl-L-alanyl-gamma-D-glutamyl-meso-2,6-diaminopimelate => UDP-N-acetylmuramoyl-L-alanyl-D-glutamyl-6-carboxy-L-lysyl-D-alanyl-D-alanine. ATP + UDP-N-acetylmuramoyl-L-alanyl-gamma-D-glutamyl-meso-2,6-diaminopimelate + D-Alanyl-D-alanine <=> ADP + Orthophosphate + UDP-N-acetylmuramoyl-L-alanyl-D-glutamyl-6-carboxy-L-lysyl-D-alanyl-D-alanine (R04617, EC 6.3.2.10). Catalysed by Alr-MurF fusion protein: A3BBH6_21200; UDP-N-acetylmuramoyl-tripeptide--D-alanyl-D-alanine ligase: murF (A3BBH6_03580).
- L-Homoserine <=> L-Aspartate 4-semialdehyde. L-Homoserine + NAD+ <=> L-Aspartate 4-semialdehyde + NADH + H+ (R01773, EC 1.1.1.3). Catalysed by homoserine dehydrogenase: A3BBH6_28640.
- L-Homoserine <=> L-Aspartate 4-semialdehyde. L-Homoserine + NADP+ <=> L-Aspartate 4-semialdehyde + NADPH + H+ (R01775, EC 1.1.1.3). Catalysed by homoserine dehydrogenase: A3BBH6_28640.

Name of this pathway: Lysine biosynthesis - Alistipes onderdonkii subsp. vulgaris
KEGG pathway aok00300
Class: Metabolism > Amino acid metabolism

Modules complete in this genome
- Lysine biosynthesis, DAP aminotransferase pathway, aspartate => lysine (M00527)
